A KEGG organism pathway
Organism: Clostridium ljungdahlii (Prokaryotes > Bacteria > Clostridia > Clostridium)
Derived from the reference map by orthology, which does not show that the pathway is active here.

Reaction sequence 1:
1) Uracil <=> 5,6-Dihydrouracil. 5,6-Dihydrouracil + NAD+ <=> Uracil + NADH + H+ (R00977, EC 1.3.1.1). Catalysed by dihydropyrimidine dehydrogenase (NAD+) subunit PreA: CLJU_c35870.
2) 5,6-Dihydrouracil <=> 3-Ureidopropionate. 5,6-Dihydrouracil + H2O <=> 3-Ureidopropionate (R02269, EC 3.5.2.2). Catalysed by dihydropyrimidinase: CLJU_c23790, CLJU_c35890.
3) 3-Ureidopropionate <=> beta-Alanine. 3-Ureidopropionate + H2O <=> beta-Alanine + CO2 + Ammonia (R00905, EC 3.5.1.6). Catalysed by beta-ureidopropionase / N-carbamoyl-L-amino-acid hydrolase: amaB2 (CLJU_c35910).
4) New starting compound: Thymine => (R)-5,6-Dihydrothymine. (R)-5,6-Dihydrothymine + NAD+ <=> Thymine + NADH + H+ (R11026, EC 1.3.1.1). Catalysed by dihydropyrimidine dehydrogenase (NAD+) subunit PreA: CLJU_c35870.
5) (R)-5,6-Dihydrothymine => (R)-3-Ureidoisobutyrate. (R)-5,6-Dihydrothymine + H2O <=> (R)-3-Ureidoisobutyrate (R03055, EC 3.5.2.2). Catalysed by dihydropyrimidinase: CLJU_c23790, CLJU_c35890.
6) (R)-3-Ureidoisobutyrate => (R)-3-Amino-2-methylpropanoate. (R)-3-Ureidoisobutyrate + H2O <=> (R)-3-Amino-2-methylpropanoate + CO2 + Ammonia (R04666, EC 3.5.1.6). Catalysed by beta-ureidopropionase / N-carbamoyl-L-amino-acid hydrolase: amaB2.

Further reactions:
beta-Alanine <=> 3-Oxopropanoate. beta-Alanine + 2-Oxoglutarate <=> 3-Oxopropanoate + L-Glutamate (R00908, EC 2.6.1.120, 2.6.1.19). Catalysed by 4-aminobutyrate aminotransferase / (S)-3-amino-2-methylpropionate transaminase / 5-aminovalerate transaminase: gabT (CLJU_c20470); beta-alanine---2-oxoglutarate transaminase: CLJU_c35920.

Name of this pathway: beta-Alanine metabolism - Clostridium ljungdahlii
KEGG pathway clj00410
Class: Metabolism > Metabolism of other amino acids
